Organism: Alkalibacter rhizosphaerae ES005, genome GCF_017352215.1 (Clostridia); 19 of 26 orthologous groups of one pathway present.

- AlaS, Alanyl-tRNA synthetase (COG0013; EC 6.1.1.7): J0B03_RS00825 (WP_207300007.1, 879 aa)
  tRNA(Ala) + L-alanine + ATP = L-alanyl-tRNA(Ala) + AMP + diphosphate
- ArgS, Arginyl-tRNA synthetase (COG0018; EC 6.1.1.19): J0B03_RS10165 (WP_207299495.1, 558 aa)
  tRNA(Arg) + L-arginine + ATP = L-arginyl-tRNA(Arg) + AMP + diphosphate
- AspS, Aspartyl-tRNA synthetase (COG0173; EC 6.1.1.12): J0B03_RS01375 (WP_246798153.1, 590 aa)
  tRNA(Asp) + L-aspartate + ATP = L-aspartyl-tRNA(Asp) + AMP + diphosphate
- CysS, Cysteinyl-tRNA synthetase (COG0215; EC 6.1.1.16): J0B03_RS10000 (WP_207299463.1, 463 aa)
  tRNA(Cys) + L-cysteine + ATP = L-cysteinyl-tRNA(Cys) + AMP + diphosphate
- GatA, Asp-tRNAAsn/Glu-tRNAGln amidotransferase A subunit or related amidase (COG0154; EC 6.3.5.7): J0B03_RS09665 (WP_207299404.1, 489 aa)
  L-glutamyl-tRNA(Gln) + L-glutamine + ATP + H2O = L-glutaminyl-tRNA(Gln) + L-glutamate + ADP + phosphate + H(+)
- GatB, Asp-tRNAAsn/Glu-tRNAGln amidotransferase B subunit (COG0064): J0B03_RS09670 (WP_207299405.1, 474 aa)
- GatC, Asp-tRNAAsn/Glu-tRNAGln amidotransferase C subunit (COG0721): J0B03_RS09660 (WP_207299403.1, 95 aa)
- GRS1, Glycyl-tRNA synthetase (COG0423; EC 6.1.1.14): J0B03_RS11510 (WP_207299741.1, 462 aa)
  tRNA(Gly) + glycine + ATP = glycyl-tRNA(Gly) + AMP + diphosphate
- HisS, Histidyl-tRNA synthetase (COG0124; EC 6.1.1.21): J0B03_RS06605 (WP_207298853.1, 417 aa)
  tRNA(His) + L-histidine + ATP = L-histidyl-tRNA(His) + AMP + diphosphate + H(+)
- IleS, Isoleucyl-tRNA synthetase (COG0060; EC 6.1.1.5): J0B03_RS07580 (WP_207299035.1, 1031 aa)
  tRNA(Ile) + L-isoleucine + ATP = L-isoleucyl-tRNA(Ile) + AMP + diphosphate
- LysU, Lysyl-tRNA synthetase (class II) (COG1190; EC 6.1.1.6): J0B03_RS06055 (WP_246798206.1, 501 aa)
  tRNA(Lys) + L-lysine + ATP = L-lysyl-tRNA(Lys) + AMP + diphosphate
- MetG, Methionyl-tRNA synthetase (COG0143; EC 6.1.1.10): J0B03_RS06865 (WP_207298899.1, 645 aa)
  tRNA(Met) + L-methionine + ATP = L-methionyl-tRNA(Met) + AMP + diphosphate
- PheS, Phenylalanyl-tRNA synthetase alpha subunit (COG0016; EC 6.1.1.20): J0B03_RS02415 (WP_207300295.1, 340 aa)
  tRNA(Phe) + L-phenylalanine + ATP = L-phenylalanyl-tRNA(Phe) + AMP + diphosphate + H(+)
- PheT, Phenylalanyl-tRNA synthetase beta subunit (COG0072; EC 6.1.1.20): J0B03_RS02410 (WP_207300294.1, 802 aa)
  tRNA(Phe) + L-phenylalanine + ATP = L-phenylalanyl-tRNA(Phe) + AMP + diphosphate + H(+)
- SerS, Seryl-tRNA synthetase (COG0172; EC 6.1.1.11): J0B03_RS05995 (WP_207300937.1, 424 aa)
  (1) tRNA(Ser) + L-serine + ATP = L-seryl-tRNA(Ser) + AMP + diphosphate + H(+). (2) tRNA(Sec) + L-serine + ATP = L-seryl-tRNA(Sec) + AMP + diphosphate + H(+)
- TrpS, Tryptophanyl-tRNA synthetase (COG0180; EC 6.1.1.2): J0B03_RS06295 (WP_207298798.1, 333 aa)
  tRNA(Trp) + L-tryptophan + ATP = L-tryptophyl-tRNA(Trp) + AMP + diphosphate + H(+)
- TyrS, Tyrosyl-tRNA synthetase (COG0162; EC 6.1.1.1): J0B03_RS06610 (WP_207298854.1, 407 aa)
  tRNA(Tyr) + L-tyrosine + ATP = L-tyrosyl-tRNA(Tyr) + AMP + diphosphate + H(+)
- ThrS, Threonyl-tRNA synthetase (COG0441; EC 6.1.1.3): J0B03_RS11005 (WP_207299645.1, 635 aa)
  tRNA(Thr) + L-threonine + ATP = L-threonyl-tRNA(Thr) + AMP + diphosphate + H(+)
- ValS, Valyl-tRNA synthetase (COG0525; EC 6.1.1.9): J0B03_RS11955 (WP_207299821.1, 882 aa)
  tRNA(Val) + L-valine + ATP = L-valyl-tRNA(Val) + AMP + diphosphate
Not found in this genome: AsnS (COG0017), GlyS (COG0751), GlyQ (COG0752), LeuS (COG0495), LysS (COG1384), ProS (COG0442), SepRS (COG2024)

Pathway or system: Aminoacyl-tRNA synthetases.
